Glycine, serine and threonine metabolism in Nocardia jiangxiensis NBRC 101359
Subsystem of EMBL GEMs Nocardia jiangxiensis NBRC 101359, a genome-scale metabolic model of Nocardia jiangxiensis NBRC 101359. It holds 4 reactions and 7 genes.
The model file names no subsystems; reactions are grouped by the subsystem or pathway that their identifiers have in BiGG, VMH, KEGG or MetaCyc, so a group may be only a fragment of its pathway.

reaction | equation | compartment | EC | gene rule | PMID
BETALDHx: Betaine-aldehyde dehydrogenase | Betaine aldehyde + H2O + NAD+ -> Glycine betaine + 2 H+ + NADH | cytosol | 1.2.1.8 | WP_040825964.1 or WP_040832278.1 or WP_051194404.1 or WP_083896324.1 | -
CYS: L-cysteine | Hydrogen sulfide + L-Serine -> L-Cysteine + H2O | cytosol | 4.2.1.22 | WP_051192708.1 | -
GCCa: Glycine-cleavage complex | Glycine + H+ + Lipoylprotein -> CO2 + S Aminomethyldihydrolipoylprotein | cytosol | 1.4.4.2 | WP_083895672.1 | -
SER_AL: SER AL | L-Serine -> H+ + Pyruvate + Ammonia | cytosol | 4.3.1.19 | WP_083896411.1 | -

Genes: WP_040825964.1, WP_040832278.1, WP_051194404.1, WP_083896324.1, WP_051192708.1, WP_083895672.1, WP_083896411.1